Organism: Desulfotomaculum nigrificans CO-1-SRB. Proteins placed by automatic annotation (unreviewed entries).

Sub-pathway: D-alanine from L-alanine
Step 1 of 1: alanine racemase (EC 5.1.1.1). Genes: Desca_0490 (F6B7D3)
  L-alanine = D-alanine [RHEA:20249]

Pathway: D-alanine biosynthesis (amino-acid biosynthesis) in Desulfotomaculum nigrificans CO-1-SRB.
